A KEGG organism pathway
Organism: Lachnoclostridium sp. YL32 (Prokaryotes > Bacteria > Clostridia > Lachnoclostridium)
Derived from the reference map by orthology, which does not show that the pathway is active here.

Reaction sequence 1:
(1) L-Glutamate => N-Acetyl-L-glutamate. Acetyl-CoA + L-Glutamate <=> CoA + N-Acetyl-L-glutamate (R00259, EC 2.3.1.1). Catalysed by glutamate N-acetyltransferase / amino-acid N-acetyltransferase: A4V08_09080; N-acetylglutamate synthase: A4V08_09085.
(2) N-Acetyl-L-glutamate => N-Acetyl-L-glutamate 5-phosphate. ATP + N-Acetyl-L-glutamate <=> ADP + N-Acetyl-L-glutamate 5-phosphate (R02649, EC 2.7.2.8). Catalysed by acetylglutamate kinase: A4V08_09075.
(3) N-Acetyl-L-glutamate 5-phosphate => N-Acetyl-L-glutamate 5-semialdehyde. N-Acetyl-L-glutamate 5-semialdehyde + Orthophosphate + NADP+ <=> N-Acetyl-L-glutamate 5-phosphate + NADPH + H+ (R03443, EC 1.2.1.38). Catalysed by N-acetyl-gamma-glutamyl-phosphate reductase: A4V08_09090.
(4) N-Acetyl-L-glutamate 5-semialdehyde => N-Acetylornithine. N-Acetylornithine + 2-Oxoglutarate <=> N-Acetyl-L-glutamate 5-semialdehyde + L-Glutamate (R02283, EC 2.6.1.11). Catalysed by acetylornithine/N-succinyldiaminopimelate aminotransferase: A4V08_09070.
(5) N-Acetylornithine => L-Ornithine. N-Acetylornithine + H2O <=> Acetate + L-Ornithine (R00669, EC 3.5.1.16). Catalysed by acetylornithine deacetylase: A4V08_10595. Alternatively: N-Acetylornithine + L-Glutamate <=> L-Ornithine + N-Acetyl-L-glutamate (R02282, EC 2.3.1.35). Catalysed by glutamate N-acetyltransferase / amino-acid N-acetyltransferase: A4V08_09080.

Reaction sequence 2:
(1) Carbamoyl phosphate + L-Ornithine => L-Citrulline. Carbamoyl phosphate + L-Ornithine <=> Orthophosphate + L-Citrulline (R01398, EC 2.1.3.3). Catalysed by ornithine carbamoyltransferase: A4V08_05400.
(2) L-Citrulline + L-Aspartate => N-(L-Arginino)succinate. ATP + L-Citrulline + L-Aspartate <=> AMP + Diphosphate + N-(L-Arginino)succinate (R01954, EC 6.3.4.5). Catalysed by argininosuccinate synthase: A4V08_09095.
(3) N-(L-Arginino)succinate => L-Arginine + Fumarate. N-(L-Arginino)succinate <=> Fumarate + L-Arginine (R01086, EC 4.3.2.1). Catalysed by argininosuccinate lyase: A4V08_09140.

Reaction sequence 3 (genes listed for only part of it):
(1) Ammonia => L-Glutamine. ATP + L-Glutamate + Ammonia <=> ADP + Orthophosphate + L-Glutamine (R00253, EC 6.3.1.2). Catalysed by glutamine synthetase: A4V08_20970, A4V08_26060.
(2) L-Glutamine => Carbamoyl phosphate. 2 ATP + L-Glutamine + HCO3- + H2O <=> 2 ADP + Orthophosphate + L-Glutamate + Carbamoyl phosphate (R00575, EC 6.3.5.5). Catalysed by carbamoyl-phosphate synthase large subunit: A4V08_13105, A4V08_26275; carbamoyl-phosphate synthase small subunit: A4V08_26270.
(3) Carbamoyl phosphate => L-Citrulline. Reaction R01398 (A4V08_05400), as in step 1 of reaction sequence 2.
(4) L-Citrulline => N-(L-Arginino)succinate. Reaction R01954 (A4V08_09095), as in step 2 of reaction sequence 2.
(5) N-(L-Arginino)succinate => L-Arginine. Reaction R01086 (A4V08_09140), as in step 3 of reaction sequence 2.
(6) L-Arginine => CO2 + Ammonia. Reaction R13308. No gene is listed for this step.

Further reactions:
  N-Acetyl-L-citrulline => L-Citrulline. N-Acetyl-L-citrulline + H2O <=> Acetate + L-Citrulline (R09107, EC 3.5.1.16). Catalysed by acetylornithine deacetylase: A4V08_10595.
  L-Glutamate <=> Ammonia. L-Glutamate + NAD+ + H2O <=> 2-Oxoglutarate + Ammonia + NADH + H+ (R00243, EC 1.4.1.3). Catalysed by glutamate dehydrogenase (NAD(P)+): A4V08_17565, A4V08_19570.
  Ammonia <=> Carbamoyl phosphate. ATP + Ammonia + HCO3- <=> ADP + Carbamoyl phosphate + H2O (R00150, EC 2.7.2.2). Catalysed by carbamate kinase: A4V08_08000, A4V08_12365, A4V08_26295.
  L-Glutamate <=> Ammonia. L-Glutamate + NADP+ + H2O <=> 2-Oxoglutarate + Ammonia + NADPH + H+ (R00248, EC 1.4.1.3, 1.4.1.4). Catalysed by glutamate dehydrogenase (NAD(P)+): A4V08_17565, A4V08_19570; glutamate dehydrogenase (NADP+): A4V08_17615.
  L-Glutamine => Ammonia. L-Glutamine + H2O <=> L-Glutamate + Ammonia (R00256, EC 6.3.5.5). Catalysed by carbamoyl-phosphate synthase large subunit: A4V08_13105, A4V08_26275; carbamoyl-phosphate synthase small subunit: A4V08_26270.
  2-Oxoglutarate => L-Glutamate. L-Aspartate + 2-Oxoglutarate <=> Oxaloacetate + L-Glutamate (R00355, EC 2.6.1.1). Catalysed by aspartate aminotransferase: A4V08_33315.

Name of this pathway: Arginine biosynthesis - Lachnoclostridium sp. YL32
KEGG pathway lacy00220
Class: Metabolism > Amino acid metabolism

Modules complete in this genome:
  Ornithine biosynthesis, glutamate => ornithine (M00028)
  Arginine biosynthesis, ornithine => arginine (M00844)
